Organism: Melampsora larici-populina 98AG31. Proteins placed by automatic annotation (unreviewed entries).

Member: gluconokinase (EC 2.7.1.12). Genes: MELLADRAFT_37938 (F4RVC0)
  D-gluconate + ATP = 6-phospho-D-gluconate + ADP + H(+) [RHEA:19433]

Pathway: D-gluconate degradation (carbohydrate acid metabolism) in Melampsora larici-populina 98AG31.
